spermine and spermidine degradation III

Organism: Zea mays Ki3
Source: MaizeGDB_E2P2_Ki3 E2P2 pathway table (computationally predicted pathway/genome database)

Identifier: PWY-6441
Synonyms: polyamine degradation III
Pathway class: Spermine and Spermidine Degradation
Evidence in the reference record: computational

Summary (from the reference record of this pathway):
General Background Polyamines are widespread in both prokaryotes and eukaryotes, with spermine, spermidine, and putrescine being the most abundant ones. Polyamines play important roles in cell growth and differentiation, in responses to abiotic stress such as potassium deficiency, osmotic shock, drought and salt stress, and in plant-pathogen interactions. In plants, polyamines can be degraded via two routes, the so-called terminal catabolic pathway and the back-conversion pathway. In both cases, H2O2 was produced as a by-product. In the terminal catabolic pathway, plant apoplastic polyamine oxidases (PAOs) oxidize spermine and spermidine to 1,3-diaminopropane, H2O2 and the corresponding aminoaldehydes. These compounds cannot be converted directly to other polyamines. Therefore, this route is referred to as the terminal catabolic pathway [PMID 16406305]. In the back-conversion pathway, polyamines are interconverted. The peroxisome-localized PAOs oxidize spermine to spermidine, and consequently oxidize spermidine to putrescine [PMID 18583528]. Putrescine can be further degraded by putrescine oxidase (see putrescine degradation IV). About This Pathway In the back-conversion pathway, unlike in mammals where acetyl-derivatives of spermine and spemidine are the best substrates of PAOs, the plant PAOs characterized so far act much better on spermine and/or spermidine than their acetyl-derivatives [PMID 18583528, 18703589, 16778015].

Steps:
1. spermine + dioxygen + H2O => spermidine + 3-aminopropanal + hydrogen peroxide (EC 1.5.3.17, 1.5.3.16; RXN-9015)
   no enzyme is linked to this step in the database
2. spermidine + dioxygen + H2O => putrescine + 3-aminopropanal + hydrogen peroxide (EC 1.5.3.17; RXN-12089)
   enzyme: non-specific polyamine oxidase, encoded by Zm00029ab022100, Zm00029ab068420, Zm00029ab071770, Zm00029ab075650, Zm00029ab159070, Zm00029ab160750, Zm00029ab258770, Zm00029ab265900, Zm00029ab286720, Zm00029ab419420, Zm00029ab435350, Zm00029ab450120, Zm00029ab452530

Genes (13): Zm00029ab022100, Zm00029ab068420, Zm00029ab071770, Zm00029ab075650, Zm00029ab159070, Zm00029ab160750, Zm00029ab258770, Zm00029ab265900, Zm00029ab286720, Zm00029ab419420, Zm00029ab435350, Zm00029ab450120, Zm00029ab452530
